Inorganic Ion Transport and Metabolism in Desulfomicrobium baculatum DSM 4028
Subsystem of EMBL GEMs Desulfomicrobium baculatum DSM 4028, a genome-scale metabolic model of Desulfomicrobium baculatum DSM 4028. It holds 32 reactions and 18 genes.
The model file names no subsystems; reactions are grouped by the subsystem or pathway that their identifiers have in BiGG, VMH, KEGG or MetaCyc, so a group may be only a fragment of its pathway.

- Calcium [cytosol] + Sodium [periplasm] <-> Sodium [cytosol] + Calcium [periplasm]. Calcium / sodium antiporter (1:1), encoded by WP_015774141.1.
- H+ [cytosol] + 2 Chloride [periplasm] -> 2 Chloride [cytosol] + H+ [periplasm]. Chloride transport out via proton antiport (2:1) (periplasm), no gene assigned.
- 4 Cu+ + 4 H+ + O2 -> 4 Cu2+ + 2 H2O in the periplasm. Cuprous Oxidase (Cu+1) (EC 1.16.3), encoded by WP_015772956.1.
- Cu2+ [periplasm] -> Cu2+ [cytosol]. Copper transport in via permease (no H+), encoded by WP_015774989.1.
- ATP [cytosol] + Cu2+ [cytosol] + H2O [cytosol] -> ADP [cytosol] + H+ [cytosol] + Phosphate [cytosol] + Cu2+ [periplasm]. Copper (Cu+2) ABC transporter (periplasm) (EC 3.6.3.4), encoded by WP_015775231.1.
- ATP [cytosol] + H2O [cytosol] + Fe-enterobactin [periplasm] -> ADP [cytosol] + Fe-enterobactin [cytosol] + H+ [cytosol] + Phosphate [cytosol]. Fe-enterobactin transport via ABC system (periplasm) (EC 3.6.3.34), no gene assigned.
- 2 Fe-enterobactin + Reduced riboflavin -> 2 Enterochelin + 2 Fe2+ + 2 H+ + Riboflavin in the cytosol. Fe-enterobactin reduction (Fe(III)-unloading), no gene assigned.
- Enterochelin + UDPglucose -> H+ + UDP + Enterobactin monoglycosylated in the cytosol. Glycosyl transferase, no gene assigned.
- UDPglucose + Enterobactin monoglycosylated -> H+ + UDP + Salmochelin-S4 in the cytosol. Glycosyl transferase, no gene assigned.
- Fe2+ [cytosol] + H+ [periplasm] -> H+ [cytosol] + Fe2+ [periplasm]. Iron (Fe+2) transport out via proton antiport (periplasm), encoded by WP_015774202.1.
- ATP [cytosol] + H2O [cytosol] + Fe2+ [periplasm] -> ADP [cytosol] + Fe2+ [cytosol] + H+ [cytosol] + Phosphate [cytosol]. Iron (II) transport via ABC system (periplasm), encoded by WP_015774205.1.
- Fe2+ [periplasm] -> Fe2+ [cytosol]. Iron (+2) transport in via permease (no H+), encoded by WP_015774989.1.
- 4 Fe2+ + 4 H+ + O2 -> 4 Fe3+ + 2 H2O in the periplasm. Ferroxidase (EC 1.16.3.1), encoded by WP_015772956.1.
- ATP [cytosol] + H2O [cytosol] + Fe3+ [periplasm] -> ADP [cytosol] + Fe3+ [cytosol] + H+ [cytosol] + Phosphate [cytosol]. Iron (III) transport via ABC system (periplasm to cytoplasm) (EC 3.6.3.30), encoded by WP_015772962.1 and WP_015772963.1 and WP_015774023.1.
- Enterochelin [periplasm] + H+ [periplasm] -> H+ [cytosol] + Enterochelin [extracellular space]. Enterochelin transport (secretion periplasm), encoded by WP_015773530.1.
- ATP [cytosol] + H2O [cytosol] + Magnesium [periplasm] -> ADP [cytosol] + H+ [cytosol] + Magnesium [cytosol] + Phosphate [cytosol]. Magnesium (Mg+2) ABC transporter (ubtake, periplasm) (EC 3.6.3.2), encoded by WP_015773281.1.
- Sodium [cytosol] + H+ [periplasm] -> H+ [cytosol] + Sodium [periplasm]. Sodium transport out via proton antiport (cytoplasm to periplasm), encoded by WP_015773134.1 or WP_015774844.1.
- Ammonium [periplasm] <-> Ammonium [cytosol]. Ammonia reversible transport (periplasm), spontaneous (no gene).
- Nickel [cytosol] + H+ [periplasm] -> H+ [cytosol] + Nickel [periplasm]. Nickle (Ni+2) transport out via proton antiport (periplasm), encoded by WP_015774202.1 or WP_015775492.1.
- O2 [periplasm] <-> O2 [cytosol]. O2 transport via diffusion (periplasm), spontaneous (no gene).
- H+ [periplasm] + Salmochelin-S4 [periplasm] -> H+ [cytosol] + Salmochelin-S4 [extracellular space]. Salmochelin S4 transport secretion periplasm, no gene assigned.
- H+ [periplasm] + Sulfate [periplasm] -> H+ [cytosol] + Sulfate [cytosol]. Sulfate transport in via proton symport (periplasm to cytoplasm), no gene assigned.
- Cadmium [cytosol] + H+ [periplasm] -> H+ [cytosol] + Cadmium [periplasm]. Cadmium (Cd+2) transport out via proton antiport (periplasm), encoded by WP_015774202.1 or WP_015775492.1.
- Cadmium [periplasm] -> Cadmium [cytosol]. Cadmium (+2) transport in via permease (no H+), encoded by WP_015774989.1.
- Co2+ [cytosol] + H+ [periplasm] -> H+ [cytosol] + Co2+ [periplasm]. Cobalt (Co+2) transport out via proton antiport (periplasm), encoded by WP_015774202.1 or WP_015775492.1.
- Co2+ [periplasm] -> Co2+ [cytosol]. Cobalt transport in via permease (no H+), encoded by WP_015774989.1.
- H+ [periplasm] + Potassium [periplasm] -> H+ [cytosol] + Potassium [cytosol]. Potassium transport in via proton symport (periplasm), encoded by WP_015774255.1 or WP_015774623.1 or (WP_015774622.1 and WP_015774623.1).
- Potassium [cytosol] + H+ [periplasm] -> H+ [cytosol] + Potassium [periplasm]. Potassium transport out via proton antiport (periplasm), encoded by WP_015773134.1 or WP_015774266.1 or WP_015774844.1.
- Mn2+ [cytosol] + H+ [periplasm] -> H+ [cytosol] + Mn2+ [periplasm]. Manganese (Mn+2) transport out via proton antiport (periplasm), encoded by WP_015774202.1 or WP_015775492.1.
- Mn2+ [periplasm] -> Mn2+ [cytosol]. Manganese transport in via permease (no H+), encoded by WP_015774989.1.
- Zinc [cytosol] + H+ [periplasm] -> H+ [cytosol] + Zinc [periplasm]. Zinc (Zn+2) transport out via proton antiport (periplasm), encoded by WP_015774202.1 or WP_015775492.1.
- Zinc [periplasm] -> Zinc [cytosol]. Zinc transport in via permease (no H+), encoded by WP_015774989.1.